One subsystem of Nitrospiraceae bacterium isolate NOB01 (Dengtongchu/Genome-metabolic-model), a genome-scale metabolic model of Nitrospiraceae bacterium: 5 reactions and 2 genes.
The model file names no subsystems; reactions are grouped by the subsystem or pathway that their identifiers have in BiGG, VMH, KEGG or MetaCyc, so a group may be only a fragment of its pathway.

1. HMEDS
   2-C-methyl-D-erythritol 2,4-cyclodiphosphate + 2 Reduced ferredoxin => 2 Oxidized ferredoxin + H2O + Hmbpp c  (cytosol)

2. HMEDR
   2 H+ + Hmbpp c + NADH => H2O + Isopentenyl diphosphate + NAD+  (cytosol)
   Genes: MEX5214047_1

3. Decaprenyl synthase, EC 2.5.1.91
   Farnesyl diphosphate + 7 Isopentenyl diphosphate => All trans Decaprenyl diphosphate + 7 Diphosphate  (cytosol)
   Genes: MEX5215725_1
   Rhea 27802, 27803; KEGG R09249; MetaNetX MNXR97778

4. Undecaprenyl-diphosphate synthase
   All trans Decaprenyl diphosphate + Isopentenyl diphosphate + H+ => Diphosphate + Undecaprenyl diphosphate  (cytosol)
   Genes: MEX5215725_1
   MetaNetX MNXR105052

5. 2C-methyl-D-erythritol 2,4 cyclodiphosphate dehydratase
   2-C-methyl-D-erythritol 2,4-cyclodiphosphate + H+ => 1-hydroxy-2-methyl-2-(E)-butenyl 4-diphosphate + H2O  (cytosol)
   MetaNetX MNXR101447

Genes: MEX5215725_1, MEX5214047_1

Subsystem: Polyprenyl Metabolism